# Photosynthesis > photophosphorylation > ATP synthase complex > peripheral CF1 subcomplex > subunit gamma

Organism: Selaginella moellendorffii
Source: MapMan bin assignment (PLAZA 5.0)

Genes assigned to this bin (1):
- SMO367G0901

Identifier: 1.1.9.2.3
Parent bin: Photosynthesis > photophosphorylation > ATP synthase complex > peripheral CF1 subcomplex
